MapMan bin: Protein homeostasis > protein quality control > smallHsp holdase chaperone activities
Species: Tarenaya hassleriana
Database: MapMan bin assignment (PLAZA 5.0)
Identifier: 19.1.8
Parent bin: Protein homeostasis > protein quality control
Child terms with annotated genes: Protein homeostasis > protein quality control > smallHsp holdase chaperone activities > class-C-I protein (5); Protein homeostasis > protein quality control > smallHsp holdase chaperone activities > class-PX protein (1); Protein homeostasis > protein quality control > smallHsp holdase chaperone activities > class-P protein (1); Protein homeostasis > protein quality control > smallHsp holdase chaperone activities > class-ER protein (3); Protein homeostasis > protein quality control > smallHsp holdase chaperone activities > class-C-II protein (1); Protein homeostasis > protein quality control > smallHsp holdase chaperone activities > class-C-III protein (1); Protein homeostasis > protein quality control > smallHsp holdase chaperone activities > class-C-IV protein (1); Protein homeostasis > protein quality control > smallHsp holdase chaperone activities > class-C-V protein (1); Protein homeostasis > protein quality control > smallHsp holdase chaperone activities > class-C-VI protein (1); Protein homeostasis > protein quality control > smallHsp holdase chaperone activities > class-C-VII protein (1); Protein homeostasis > protein quality control > smallHsp holdase chaperone activities > class-M-I protein (1); Protein homeostasis > protein quality control > smallHsp holdase chaperone activities > class-M-II protein (1)

Protein homeostasis > protein quality control > smallHsp holdase chaperone activities > class-C-I protein (5):
THA.LOC104799456, THA.LOC104800709, THA.LOC104815797, THA.LOC104816570, THA.LOC104826303

Protein homeostasis > protein quality control > smallHsp holdase chaperone activities > class-PX protein (1):
- THA.LOC104805626

Protein homeostasis > protein quality control > smallHsp holdase chaperone activities > class-P protein (1):
- THA.LOC104811889

Protein homeostasis > protein quality control > smallHsp holdase chaperone activities > class-ER protein (3):
- THA.LOC104806613
- THA.LOC104807007
- THA.LOC104815681

Protein homeostasis > protein quality control > smallHsp holdase chaperone activities > class-C-II protein (1):
- THA.LOC104799154

Protein homeostasis > protein quality control > smallHsp holdase chaperone activities > class-C-III protein (1):
THA.LOC104815608

Protein homeostasis > protein quality control > smallHsp holdase chaperone activities > class-C-IV protein (1):
THA.LOC104803959

Protein homeostasis > protein quality control > smallHsp holdase chaperone activities > class-C-V protein (1):
- THA.LOC104806297

Protein homeostasis > protein quality control > smallHsp holdase chaperone activities > class-C-VI protein (1):
THA.LOC104799886

Protein homeostasis > protein quality control > smallHsp holdase chaperone activities > class-C-VII protein (1):
THA.LOC104812801

Protein homeostasis > protein quality control > smallHsp holdase chaperone activities > class-M-I protein (1):
THA.LOC104808280

Protein homeostasis > protein quality control > smallHsp holdase chaperone activities > class-M-II protein (1):
THA.LOC104818026
